Organism: Eucalyptus grandis
Source: MapMan bin assignment (PLAZA 5.0)

Genes assigned to this bin (2):
- Eucgr.L02944
- LOC104428341 (nuclear pore complex protein NUP98A)

MapMan bin: Protein translocation > nucleus > nucleocytoplasmic transport > nuclear pore complex (NPC) > central subcomplex > nucleoporin (NUP98)
Identifier: 23.5.1.1.6.1
Parent bin: Protein translocation > nucleus > nucleocytoplasmic transport > nuclear pore complex (NPC) > central subcomplex
